Organism: Mus musculus (translated from human by orthology)
Evidence: text mining, prediction, high-throughput screens or automatic expansion of pathway diagrams; not curated as such by hand

Text-mined or predicted regulation:
1. [this gene product] ([this gene product]) induces transcription of [this gene product] [ExTRI; PMID 17496157, 24265317]
2. Esr1 (Estrogen receptor) induces transcription of [this gene product] [ExTRI; PMID 15171726]
3. Esrrg (Estrogen-related receptor gamma) induces transcription of [this gene product] [ExTRI; PMID 19690166]
4. Ssrp1 (FACT complex subunit SSRP1) induces transcription of [this gene product] [ExTRI; PMID 15171726]
5. Transcription factors without a cited paper, each regulates transcription of [this gene product]: Brca1 [ENCODE-proximal]; Brf2, Etv1, Zbtb33 [ReMap, DoRothEA confidence D]; Ctcf, E2f4, Ets1, Gata3, Prdm14, Stat1, Tfap2c [PAZAR, DoRothEA confidence D]

Target: Crebzf
Identifier: Q91ZR3
Protein name: CREB/ATF bZIP transcription factor